Protein modification > phosphorylation > TKL protein kinase superfamily > MLK protein kinase families > protein kinase (MLK-II)
Lactuca sativa, MapMan bin assignment (PLAZA 5.0)

Identifier: 18.4.1.31.2
Parent bin: Protein modification > phosphorylation > TKL protein kinase superfamily > MLK protein kinase families

Genes assigned to this bin (2):
- Lsat_1_v5_gn_5_131501
- Lsat_1_v5_gn_6_21201
